A KEGG organism pathway
Organism: Seohaeicola sp. tig00000074 (Prokaryotes > Bacteria > Alphaproteobacteria > Seohaeicola)
Derived from the reference map by orthology, which does not show that the pathway is active here.
Only part of this genome's gene assignments is listed here.

[Reactions]
- Links (R)-2,3-Dihydroxypropane-1-sulfonate and (2R)-3-Sulfolactate. (R)-2,3-Dihydroxypropane-1-sulfonate + 2 NAD+ + H2O <=> (2R)-3-Sulfolactate + 2 NADH + 2 H+ (R09545, EC 1.1.1.308). Catalysed by sulfopropanediol 3-dehydrogenase: hisD (ACMUJL_06445).
- (2R)-3-Sulfolactate <=> 3-Sulfopyruvate. (2R)-3-Sulfolactate + NAD+ <=> 3-Sulfopyruvate + NADH + H+ (R07136, EC 1.1.1.37). Catalysed by malate dehydrogenase: mdh (ACMUJL_14935).

Name of this pathway: Sulfoquinovose metabolism - Seohaeicola sp. tig00000074
KEGG pathway seoh00566
